Lactobacillus hammesii DSM 16381 (Tjmoutinho/Lactobacillus), a genome-scale metabolic model of Levilactobacillus hammesii DSM 16381: subsystems with one or two reactions
The model file names no subsystems; reactions are grouped by the subsystem or pathway that their identifiers have in BiGG, VMH, KEGG or MetaCyc, so a group may be only a fragment of its pathway.

Biosynthesis of siderophore group nonribosomal peptides
- H2O + Isochorismate -> Pyruvate + 2,3-Dihydroxy-2,3-dihydrobenzoate in the cytosol. Isochorismate pyruvate-hydrolase (EC 3.3.2.1), encoded by 1423753_._3_._peg_._2193.

S-adenosyl-L-methionine cycle I
- S-Ribosylhomocysteine -> Homocysteine + 4-5-dihydroxy-2-3-pentanedione in the cytosol. S-ribosylhomocysteine lyase (EC 4.4.1.21), encoded by 1423753_._3_._peg_._1072.

Methane metabolism
- D-arabino-6-Phospho-hex-3-ulose <-> D-fructose-6-phosphate in the cytosol. D-arabino-hex-3-ulose-6-phosphate isomerase (EC 5.3.1.27), encoded by 1423753_._3_._peg_._499.
- ATP + D-fructose-6-phosphate <-> ADP + H+ + D-fructose-1,6-bisphosphate in the cytosol. ATP:D-fructose-6-phosphate 1-phosphotransferase (EC 2.7.1.11), encoded by 1423753_._3_._peg_._1985 or 1423753_._3_._peg_._730.

superpathway of (Kdo)2-lipid A biosynthesis
- D-Arabinose5-phosphate <-> D-Ribulose5-phosphate in the cytosol. D-arabinose-5-phosphate aldose-ketose-isomerase (EC 5.3.1.13), encoded by 1423753_._3_._peg_._589.

(aminomethyl)phosphonate degradation
- H2O + PPi -> 2 Phosphate + H+ in the cytosol. diphosphate phosphohydrolase (EC 3.6.1.1), encoded by 1423753_._3_._peg_._2205.

beta-Alanine metabolism
- H2O + N-Acetyl-beta-alanine <-> Acetate + beta-Alanine in the cytosol. N-Acetyl-beta-alanine amidohydrolase (EC 3.5.1.21), encoded by 1423753_._3_._peg_._2366.
- NADH + 2 H+ + beta-Alanine <-> H2O + NAD + 3-Aminopropanal in the cytosol. 3-aminopropanal:NAD+ oxidoreductase (EC 1.2.1.-, 1.2.1.19, 1.2.1.3), encoded by 1423753_._3_._peg_._1009.

Phosphonate and phosphinate metabolism
- CTP + Ciliatine <-> PPi + H+ + CMPciliatine in the cytosol. CTP:ethanolamine-phosphate cytidylyltransferase (EC 2.7.7.14), encoded by 1423753_._3_._peg_._1665.

2-deoxy-D-glucose 6-phosphate degradation
- NAD + 2-Deoxy-D-gluconate <-> NADH + H+ + 3-Dehydro-2-deoxy-D-gluconate in the cytosol. 2-deoxy-D-gluconate 3-dehydrogenase (EC 1.1.1.125), encoded by 1423753_._3_._peg_._994.

Inositol phosphate metabolism
- H2O + Inositol 1-phosphate -> Phosphate + L-Inositol in the cytosol. 1D-myo-Inositol 1-phosphate phosphohydrolase (EC 3.1.3.25), encoded by 1423753_._3_._peg_._307.
- H2O + Inositol 4-phosphate -> Phosphate + L-Inositol in the cytosol. 1D-myo-Inositol 4-phosphate phosphohydrolase (EC 3.1.3.25), encoded by 1423753_._3_._peg_._307.

pyruvate fermentation to opines
- H2O + NAD + beta-Alanopine <-> NADH + Pyruvate + H+ + beta-Alanine in the cytosol. N-(D-1-carboxyethyl)-beta-alanine:NAD+ oxidoreductase (beta-alanine-forming) (EC 1.5.1.26), encoded by 1423753_._3_._peg_._2227.

Phenylalanine metabolism
- NAD + CoA + Acetaldehyde <-> NADH + Acetyl-CoA + H+ in the cytosol. acetaldehyde:NAD+ oxidoreductase (CoA-acetylating) (EC 1.2.1.10), encoded by 1423753_._3_._peg_._1959.
- NAD + 4 H+ + (3S)-3-Hydroxyadipyl-CoA <-> NADH + 3-Oxoadipyl-CoA in the cytosol. (S)-3-hydroxyacyl-CoA:NAD+ oxidoreductase (EC 1.1.1.157, 1.1.1.35), encoded by 1423753_._3_._peg_._2430 or 1423753_._3_._peg_._2430.

L-proline biosynthesis II (from arginine)
- H2O + 2 H+ + Citrulline <-> CO2 + NH3 + Ornithine in the cytosol. L-Citrulline N5-carbamoyldihydrolase (EC 3.5.1.20), encoded by 1423753_._3_._peg_._1340 or 1423753_._3_._peg_._1499 or 1423753_._3_._peg_._523.

poly(ribitol phosphate) wall teichoic acid biosynthesis I (B. subtilis)
- UDP-N-acetyl-D-mannosamine + Undecaprenyl diphospho N-acetyl-glucosamine <-> UDP + N-Acetyl-beta-D-mannosaminyl-1,4-N-acetyl-D- glucosaminyldiphosphoundecaprenol in the cytosol. UDP-N-acetyl-D-mannosamine:N-acetyl-beta-D-glucosaminyldiphosphoundecaprenol beta-1,4-N-acetylmannosaminyltransferase (EC 2.4.1.187), encoded by 1423753_._3_._peg_._2369.

Steroid biosynthesis
- S-Adenosyl-L-methionine + Cycloartenol <-> S-Adenosyl-homocysteine + H+ + 24-Methylenecycloartanol in the cytosol. rxn07312 (EC 2.1.1.41), encoded by 1423753_._3_._peg_._2228.
- S-Adenosyl-L-methionine + Zymosterol <-> S-Adenosyl-homocysteine + H+ + Fecosterol in the cytosol. S-Adenosyl-L-methionine:zymosterol C-methyltransferase (EC 2.1.1.41), encoded by 1423753_._3_._peg_._2228.

Sphingolipid metabolism
- H2O + Sphingomyelin <-> H+ + Ceramide + Phosphocholine in the cytosol. Sphingomyelin cholinephosphohydrolase (EC 3.1.4.12), encoded by 1423753_._3_._peg_._534 or 1423753_._3_._peg_._895.
- Neu5Ac + Cerebroside <-> H2O + GM4 in the cytosol. Acylneuraminyl hydrolase (EC 3.2.1.18), encoded by 1423753_._3_._peg_._1342.

fructan biosynthesis
- 2 Sucrose <-> D-Glucose + 1F-beta-D-Fructosylsucrose in the cytosol. sucrose:sucrose 1'-beta-D-fructosyltransferase (EC 2.4.1.99), encoded by 1423753_._3_._peg_._2370.

glycerol degradation I
- Glycerol [cytosol] <-> Glycerol [extracellular]. glycerol transport in/out via diffusion reversible, encoded by 1423753_._3_._peg_._1036 or 1423753_._3_._peg_._495 or 1423753_._3_._peg_._591.

citrate lyase activation
- ATP + Dephospho-CoA <-> Adenine + 2'-(5''-triphosphoribosyl)-3'-dephospho-CoA in the cytosol. ATP:3'-dephospho-CoA 5-triphosphoribosyltransferase (EC 2.4.2.52, 2.7.8.25), encoded by 1423753_._3_._peg_._2597.

Clavulanic acid biosynthesis
- L-Arginine + Glyceraldehyde3-phosphate <-> Phosphate + H+ + L-N2-(2-Carboxyethyl)arginine in the cytosol. rxn03762 (EC 2.5.1.66), encoded by 1423753_._3_._peg_._2315 or 1423753_._3_._peg_._2607.

Riboflavin metabolism
- ATP + Riboflavin <-> ADP + FMN + H+ in the cytosol. ATP:riboflavin 5'-phosphotransferase (EC 2.7.1.26), encoded by 1423753_._3_._peg_._1790 and 1423753_._3_._peg_._1790.
- ATP + FMN -> PPi + FAD in the cytosol. ATP:FMN adenylyltransferase (EC 2.7.7.2), encoded by 1423753_._3_._peg_._1790 and 1423753_._3_._peg_._1790.

acetyl-CoA fermentation to butanoate II
- NADP + 3-Hydroxybutanoyl-CoA <-> NADPH + 2 H+ + Acetoacetyl-CoA in the cytosol. (S)-3-Hydroxybutanoyl-CoA:NADP+ oxidoreductase (EC 1.1.1.157, 1.1.1.36), encoded by 1423753_._3_._peg_._2430.

Synthesis and degradation of ketone bodies
- H2O + Acetyl-CoA + Acetoacetyl-CoA -> CoA + H+ + HMG-CoA in the cytosol. acetyl-CoA:acetoacetyl-CoA C-acetyltransferase (thioester-hydrolysing, carboxymethyl-forming) (EC 2.3.3.10, 4.1.3.5), encoded by 1423753_._3_._peg_._1182.

1,3-propanediol biosynthesis (engineered)
- D-Glucose [extracellular] + H+ [extracellular] <-> D-Glucose [cytosol] + H+ [cytosol]. D-glucose transport in via proton symport, encoded by 1423753_._3_._peg_._827.

Arachidonic acid metabolism
- 2 GSH + 15(S)-HPETE <-> H2O + Oxidized glutathione + 15(S)-HETE in the cytosol. Glutathione: 15-HPETE oxidoreductase (EC 1.11.1.9), encoded by 1423753_._3_._peg_._1234.
- 2 GSH + 5(S)-HPETE <-> H2O + Oxidized glutathione + 5-HETE in the cytosol. Glutathione: 5-HPETE oxidoreductase (EC 1.11.1.9), encoded by 1423753_._3_._peg_._1234.

Ether lipid metabolism
- CMP + 2 H+ + Plasmenylethanolamine <-> CDPethanolamine + 1-Alkenyl-2-acylglycerol in the cytosol. rxn07261 (EC 2.7.8.1), encoded by 1423753_._3_._peg_._353.
- CDPethanolamine + 1-Alkyl-2-acylglycerol <-> CMP + 2 H+ + 1-Alkyl-2-acylglycerophosphoethanolamine in the cytosol. CDPethanolamine:1-alkyl-2-acylglycerol ethanolaminephosphotransferase (EC 2.7.8.1), encoded by 1423753_._3_._peg_._353.

Lipoic acid metabolism
- ATP + Lipoate <-> PPi + Lipoyl-AMP in the cytosol. ATP:lipoate adenylyltransferase (EC 2.7.7.63), encoded by 1423753_._3_._peg_._1355 or 1423753_._3_._peg_._549.

succinoglycan biosynthesis
- UDP-galactose + Undecaprenylphosphate <-> UMP + alpha-D-Galactosyl-diphosphoundecaprenol in the cytosol. UDP galactose:undecaprenyl-phosphate galactose phosphotransferase (EC 2.7.8.6), encoded by 1423753_._3_._peg_._789.

Selenocompound metabolism
- H+ + Selenophosphate + L-Seryl-tRNA(Sec) <-> Phosphate + L-Selenocysteinyl-tRNA(Sec) in the cytosol. selenophosphate:L-seryl-tRNASec selenium transferase (EC 2.9.1.1), encoded by 1423753_._3_._peg_._1360 or 1423753_._3_._peg_._2518.

Lysine degradation
- 2-Oxo-6-aminocaproate -> H2O + H+ + delta1-Piperideine-2-carboxylate in the cytosol. 6-Amino-2-oxohexanoate cyclation, no gene assigned.
- H2O + NADP + Lysopine <-> NADPH + Pyruvate + L-Lysine + H+ in the cytosol. N2-(D-1-carboxylethyl)-L-lysine:NADP+ oxidoreductase (L-lysine-forming) (EC 1.5.1.16), encoded by 1423753_._3_._peg_._2365.

Chloroalkane and chloroalkene degradation
- NAD + trans-3-Chloro-2-propene-1-ol <-> NADH + H+ + 3-Chloroallyl aldehyde in the cytosol. trans-3-Chloro-2-propene-1-ol:NAD+ oxidoreductase (EC 1.1.1.1), encoded by 1423753_._3_._peg_._1010 or 1423753_._3_._peg_._1205 or 1423753_._3_._peg_._1451 or 1423753_._3_._peg_._1648 or 1423753_._3_._peg_._1959 or 1423753_._3_._peg_._2059.
- NAD + cis-3-Chloro-2-propene-1-ol <-> NADH + H+ + cis-3-Chloroallyl aldehyde in the cytosol. cis-3-Chloro-2-propene-1-ol:NAD+ oxidoreductase (EC 1.1.1.1), encoded by 1423753_._3_._peg_._1010 or 1423753_._3_._peg_._1205 or 1423753_._3_._peg_._1451 or 1423753_._3_._peg_._1648 or 1423753_._3_._peg_._1959 or 1423753_._3_._peg_._2059.

Flavone and flavonol biosynthesis
- S-Adenosyl-L-methionine + Apigenin <-> S-Adenosyl-homocysteine + H+ + Acacetin in the cytosol. S-Adenosyl-L-methionine:5,7,4'-trihydroxyflavone 4'-O-methyltransferase (EC 2.1.1.75), encoded by 1423753_._3_._peg_._2038.

Butanoate metabolism
- ACTN <-> (S)-Acetoin in the cytosol. (R)-Acetoin racemase (EC 5.1.2.4), encoded by 1423753_._3_._peg_._1588.

rubber biosynthesis
- Isopentenyldiphosphate + Farnesyldiphosphate -> PPi + H+ + trans,trans,cis-Geranylgeranyl diphosphate in the cytosol. Farnesyl diphosphate:Isopentenyl diphosphate farnesyl cistransferase (EC 2.5.1.-), encoded by 1423753_._3_._peg_._1805.

Nitrogen metabolism
- H2O + NADP + Nitrite <-> NADPH + H+ + Nitrate in the cytosol. nitrite:NADP+ oxidoreductase (EC 1.7.1.2, 1.7.1.3), encoded by 1423753_._3_._peg_._475.

sophoraflavanone G biosynthesis
- DMAPP + Leachianone G <-> PPi + H+ + Sophoraflavanone G in the cytosol. dimethylallyl-diphosphate:leachianone-G 2''-dimethylallyltransferase (EC 2.5.1.71), encoded by 1423753_._3_._peg_._1622.
- DMAPP + Naringenin <-> PPi + H+ + Flavaprenin in the cytosol. dimethylallyl-diphosphate:naringenin 8-dimethylallyltransferase (EC 2.5.1.70), encoded by 1423753_._3_._peg_._807.

Naphthalene degradation
- NAD + (2-Naphthyl)methanol <-> NADH + H+ + 2-Naphthaldehyde in the cytosol. (2-naphthyl)methanol:NAD+ oxidoreductase (EC 1.1.1.1), encoded by 1423753_._3_._peg_._1010 or 1423753_._3_._peg_._1205 or 1423753_._3_._peg_._1451 or 1423753_._3_._peg_._1648 or 1423753_._3_._peg_._1959 or 1423753_._3_._peg_._2059.
- NAD + 1-Naphthalenemethanol <-> NADH + H+ + 1-Naphthaldehyde in the cytosol. 1-hydroxymethylnaphthalene:NAD+ oxidoreductase (EC 1.1.1.1), encoded by 1423753_._3_._peg_._1010 or 1423753_._3_._peg_._1205 or 1423753_._3_._peg_._1451 or 1423753_._3_._peg_._1648 or 1423753_._3_._peg_._1959 or 1423753_._3_._peg_._2059.

heterolactic fermentation
- NAD + 6-Phospho-D-gluconate <-> NADH + CO2 + D-Ribulose5-phosphate in the cytosol. rxn11040 (EC 1.1.1.343, 1.1.1.44), encoded by 1423753_._3_._peg_._1831 or 1423753_._3_._peg_._596.

ATP biosynthesis
- ADP [cytosol] + Phosphate [cytosol] + 4 H+ [extracellular] <-> H2O [cytosol] + ATP [cytosol] + 3 H+ [cytosol]. F(1)-ATPase (EC 3.6.3.14, 7.1.2.2), encoded by 1423753_._3_._peg_._2601 and 1423753_._3_._peg_._2602 and 1423753_._3_._peg_._2603 and 1423753_._3_._peg_._2604 and 1423753_._3_._peg_._2605.

Carbon fixation in photosynthetic organisms
- Phosphate + D-fructose-6-phosphate -> H2O + Acetylphosphate + D-Erythrose4-phosphate in the cytosol. D-fructose-6-phosphate D-erythrose-4-phosphate-lyase (adding phosphate; acetyl-phosphate-forming) (EC 4.1.2.22), encoded by 1423753_._3_._peg_._1649 or 1423753_._3_._peg_._573.
- D-fructose-6-phosphate + Glyceraldehyde3-phosphate <-> D-Xylulose5-phosphate + D-Erythrose4-phosphate in the cytosol. D-Fructose 6-phosphate:D-glyceraldehyde-3-phosphate glycolaldehyde transferase (EC 2.2.1.1), encoded by 1423753_._3_._peg_._324.

D-Alanine metabolism
- L-Alanine <-> D-Alanine in the cytosol. alanine racemase (EC 5.1.1.1), encoded by 1423753_._3_._peg_._2337 or 1423753_._3_._peg_._2002.
- ATP + 2 D-Alanine -> ADP + Phosphate + H+ + Ala-Ala in the cytosol. D-AlanineD-Alanine ligase (ADP-forming) (EC 6.3.2.4), no gene assigned.

Citrate cycle (TCA cycle)
- L-Malate <-> H2O + Fumarate in the cytosol. (S)-malate hydro-lyase (fumarate-forming) (EC 4.2.1.2), encoded by 1423753_._3_._peg_._2565.

Lipopolysaccharide biosynthesis
- CTP + KDO -> PPi + H+ + CMP-KDO in the cytosol. CTP:3-deoxy-D-manno-octulosonate cytidylyltransferase (EC 2.7.7.38), encoded by 1423753_._3_._peg_._1804.

superpathway of methylglyoxal degradation
- D-Lactate + Ubiquinone-8 -> Pyruvate + Ubiquinol-8 in the cytosol. D-lactate dehydrogenase (EC 1.1.-.-, 1.1.2.4, 1.1.5.-), encoded by 1423753_._3_._peg_._1812 or 1423753_._3_._peg_._2697 or 1423753_._3_._peg_._960.

aerobic respiration I (cytochrome c)
- NADH + H+ + Ubiquinone-8 -> NAD + Ubiquinol-8 in the cytosol. dihydronicotinamide adenine dinucleotide-coenzyme Q reductase (EC 1.6.5.2, 1.6.5.3, 1.6.5.9), encoded by 1423753_._3_._peg_._1089.

Geraniol degradation
- NAD + 3-Hydroxy-5-methylhex-4-enoyl-CoA <-> NADH + H+ + 5-Methyl-3-oxo-4-hexenoyl-CoA in the cytosol. 3-hydroxy-5-methylhex-4-enoyl-CoA:NAD+ oxidoreductase (EC 1.1.1.35), encoded by 1423753_._3_._peg_._2430.

Toluene degradation
- NAD + (Hydroxymethylphenyl)succinyl-CoA <-> NADH + H+ + Benzoylsuccinyl-CoA in the cytosol. (3S)-3-Hydroxyacyl-CoA:NAD+ oxidoreductase (EC 1.1.1.35), encoded by 1423753_._3_._peg_._2430.

Carotenoid biosynthesis
- Violaxanthin <-> Neoxanthin in the cytosol. violaxanthin-neoxanthin isomerase (epoxide-opening) (EC 5.3.99.9), encoded by 1423753_._3_._peg_._2042 or 1423753_._3_._peg_._2047 or 1423753_._3_._peg_._2389.
- 9'-cis-Neoxanthin <-> 9-cis-Violaxanthin in the cytosol. violaxanthin-neoxanthin isomerase (epoxide-opening) (EC 5.3.99.9), encoded by 1423753_._3_._peg_._2042 or 1423753_._3_._peg_._2047 or 1423753_._3_._peg_._2389.

Cyanoamino acid metabolism
- (Z)-Phenylacetaldehyde oxime <-> H2O + Benzyl cyanide in the cytosol. (Z)-phenylacetaldehyde-oxime hydro-lyase (EC 4.99.1.7), encoded by 1423753_._3_._peg_._2337.

ophiobolin F biosynthesis
- Isopentenyldiphosphate + Geranylgeranyl diphosphate -> PPi + H+ + pendp in the cytosol. geranylgeranyl-diphosphate:isopentenyl-diphosphate transtransferase (EC 2.5.1.81), encoded by 1423753_._3_._peg_._806.

Metabolism of xenobiotics by cytochrome P450
- NADH + H+ + Chloral hydrate <-> H2O + NAD + Trichloroethanol in the cytosol. Trichloroethanol:NAD+ oxidoreductase (EC 1.1.1.1), encoded by 1423753_._3_._peg_._1010 or 1423753_._3_._peg_._1205 or 1423753_._3_._peg_._1451 or 1423753_._3_._peg_._1648 or 1423753_._3_._peg_._1959 or 1423753_._3_._peg_._2059.

Ascorbate and aldarate metabolism
- Phosphate + H+ + GDP-L-galactose <-> GDP + L-Galactose 1-phosphate in the cytosol. rxn07493 (EC 2.7.7.-, 2.7.7.69), encoded by 1423753_._3_._peg_._2230.

Glycosphingolipid biosynthesis - ganglio series
- CMP-N-acetylneuraminate + GM3 <-> CMP + H+ + GD3 in the cytosol. CMP-N-acetylneuraminate:alpha-N-acetylneuraminyl-2,3-beta-D-galactoside alpha-2,8-N-acetylneuraminyltransferase (EC 2.4.99.8), encoded by 1423753_._3_._peg_._1604.

Drug metabolism - other enzymes
- H2O + H+ + 5'-Deoxy-5-fluorocytidine <-> NH3 + Doxifluridine in the cytosol. 5'-deoxy-5-fluorocytidine aminohydrolase (EC 3.5.4.5), encoded by 1423753_._3_._peg_._1607.

C5-Branched dibasic acid metabolism
- CO2 + 2-Oxobutyrate <-> H+ + Methyloxaloacetate in the cytosol. methyloxaloacetate carboxy-lyase (2-oxobutanoate-forming) (EC 4.1.1.3), encoded by 1423753_._3_._peg_._2116.

Tyrosine metabolism
- O2 + 2 p-hydroxyphenylpyruvate <-> 2 CO2 + 2 4-Hydroxyphenylacetate in the cytosol. 4-Hydroxyphenylpyruvate:oxygen oxidoreductase (decarboxylating) (EC 1.2.3.13), encoded by 1423753_._3_._peg_._1098 or 1423753_._3_._peg_._1948.
- NAD + 3,4-Dihydroxyphenylethyleneglycol <-> NADH + H+ + 3,4-Dihydroxymandelaldehyde in the cytosol. 3,4-Dihydroxyphenylethyleneglycol:NAD+ oxidoreductase (EC 1.1.1.1), encoded by 1423753_._3_._peg_._1010 or 1423753_._3_._peg_._1205 or 1423753_._3_._peg_._1451 or 1423753_._3_._peg_._1648 or 1423753_._3_._peg_._1959 or 1423753_._3_._peg_._2059.

sedoheptulose bisphosphate bypass
- ATP + Sedoheptulose7-phosphate <-> ADP + H+ + Sedoheptulose 1,7-bisphosphate in the cytosol. ATP:Sedoheptulose 7-phosphate 1-phosphotransferase (EC 2.7.1.11), encoded by 1423753_._3_._peg_._1985 or 1423753_._3_._peg_._730.

pentose phosphate pathway (oxidative branch) I
- NADP + D-glucose-6-phosphate <-> NADPH + H+ + 6-phospho-D-glucono-1-5-lactone in the cytosol. D-glucose-6-phosphate:NADP+ 1-oxidoreductase (EC 1.1.1.363, 1.1.1.49), encoded by 1423753_._3_._peg_._1838.

Folate biosynthesis
- ATP + L-Glutamate + Dihydropteroate -> ADP + Phosphate + H+ + Dihydrofolate in the cytosol. 7,8-dihydropteroate:L-glutamate ligase (ADP-forming) (EC 6.3.2.12, 6.3.2.17), encoded by 1423753_._3_._peg_._2704 and 1423753_._3_._peg_._2704.
- ATP + L-Glutamate + Tetrahydrofolate -> ADP + Phosphate + H+ + THF-L-glutamate in the cytosol. Tetrahydrofolate:L-glutamate gamma-ligase (ADP-forming) (EC 6.3.2.17), encoded by 1423753_._3_._peg_._2704 and 1423753_._3_._peg_._2704.

superpathway of pentose and pentitol degradation
- D-Arabinonate <-> H2O + 2-Dehydro-3-deoxy-D-xylonate in the cytosol. D-Arabinonate hydro-lyase (EC 4.2.1.5), encoded by 1423753_._3_._peg_._849.

enterobacterial common antigen biosynthesis
- UDP-N-acetylglucosamine + Undecaprenylphosphate -> UMP + Undecaprenyl diphospho N-acetyl-glucosamine in the cytosol. UDP-N-acetyl-D-glucosamine:undecaprenyl-phosphate N-acetyl-D-glucosamine phosphotransferase (EC 2.7.8.33), no gene assigned.

superpathway of chorismate metabolism
- 1-4-Dihydroxy-2-naphthoate + Farnesylfarnesylgeraniol -> CO2 + PPi + 2-Demethylmenaquinol 8 in the cytosol. 1,4-dihydroxy-2-naphthoate octaprenyltransferase (EC 2.5.1.74), no gene assigned.
- S-Adenosyl-L-methionine + 2-Demethylmenaquinol 8 -> S-Adenosyl-homocysteine + H+ + Menaquinol 8 in the cytosol. S-adenosylmethione:2-demthylmenaquinole methyltransferase (menaquinone 8) (EC 2.1.1.163), no gene assigned.

L-leucine degradation I
- NAD + CoA + 4MOP -> NADH + CO2 + Isovaleryl-CoA in the cytosol. 4-methyl-2-oxopentanoate:NAD+ oxidoreductase (CoA-mehtylpropanoylating) (EC 1.2.1.25), no gene assigned.

Fatty acid biosynthesis
- ocdca + ACP -> H2O + Octadecanoyl-ACP in the cytosol. fatty-acyl-ACP hydrolase (EC 3.1.2.14), no gene assigned.
- CoA + CO2 + Acetoacetyl-ACP -> Acetyl-CoA + Malonyl-acyl-carrierprotein- in the cytosol. FabH (EC 2.3.1.180), no gene assigned.

L-isoleucine degradation I
- NAD + CoA + 3MOP -> NADH + CO2 + 2-Methylbutyryl-CoA in the cytosol. (S)-3-methyl-2-oxopentanoate:NAD+ 2-oxidoreductase (CoA-methylbutanoylating) (EC 1.2.1.-, 1.2.1.25), no gene assigned.

Sulfur metabolism
- H2O + Homocysteine -> NH3 + H+ + 2-Oxobutyrate + H2S in the cytosol. L-homocysteine hydrogen-sulfide-lyase (deaminating; 2-oxobutanoate-forming) (EC 4.4.1.2), no gene assigned.

glycine betaine biosynthesis IV (from glycine)
- S-Adenosyl-homocysteine + H+ + Dimethylglycine -> S-Adenosyl-L-methionine + Sarcosine in the cytosol. S-adenosyl-L-methionine:sarcosine N-methyltransferase (EC 2.1.1.-, 2.1.1.156, 2.1.1.157), no gene assigned.